Solute transport > primary active transport > P-type ATPase superfamily > P2 family > P2B-type calcium cation-transporting ATPase (ACA)
Brassica rapa, MapMan bin assignment (PLAZA 5.0)

Identifier: 24.1.2.2.2
Parent bin: Solute transport > primary active transport > P-type ATPase superfamily > P2 family

Genes assigned to this bin (18):
- BraA01t01684Z
- BraA09t40473Z
- BraA03t13362Z
- BraA03t15594Z
- BraA02t05942Z
- BraA08t34237Z
- BraA01t01683Z
- BraA01t00776Z
- BraA09t41106Z
- BraA07t30000Z
- BraA04t18627Z
- BraA05t21462Z
- BraA01t03350Z
- BraA01t03483Z
- BraA03t14989Z
- BraA10t43534Z
- BraA05t21643Z
- BraA08t34555Z
